Hydrogen sulfide biosynthesis in Desulfosporosinus meridiei DSM 13257

Class: Sulfur metabolism. Proteins placed by automatic annotation (unreviewed entries).

Sub-pathway: sulfite from sulfate
Step 1 of 3: sulfate adenylyltransferase (EC 2.7.7.4). Genes: sat (Desmer_1685, J7IU12)
  sulfate + ATP + H(+) = adenosine 5'-phosphosulfate + diphosphate [RHEA:18133]
